One subsystem of EMBL GEMs Pseudonocardia ammonioxydans CGMCC 4 1877, a genome-scale metabolic model of Pseudonocardia ammonioxydans CGMCC 4 1877: 13 reactions and 21 genes.
The model file names no subsystems; reactions are grouped by the subsystem or pathway that their identifiers have in BiGG, VMH, KEGG or MetaCyc, so a group may be only a fragment of its pathway.

1. Aspartate kinase, EC 2.7.2.4
   L-Aspartate + ATP ⇌ 4-Phospho-L-aspartate + ADP  (cytosol)
   Genes: WP_093343503.1

2. Aspartate-semialdehyde dehydrogenase, EC 1.2.1.11
   L-Aspartate 4-semialdehyde + NADP+ + Phosphate ⇌ 4-Phospho-L-aspartate + H+ + NADPH  (cytosol)
   Genes: WP_093343502.1

3. L-allo-threonine dehydrogenase, EC 1.1.1.381
   L-Allo-threonine + NADP+ ⇌ L-2-Amino-3-oxobutanoate + H+ + NADPH  (cytosol)
   Genes: WP_093341596.1 or WP_093349171.1

4. Homoserine dehydrogenase (NADPH), EC 1.1.1.3
   L-Homoserine + NADP+ ⇌ L-Aspartate 4-semialdehyde + H+ + NADPH  (cytosol)
   Genes: WP_093345736.1

5. Dihydrodipicolinate synthase
   L-Aspartate 4-semialdehyde + Pyruvate → 2,3-Dihydrodipicolinate + H+ + 2 H2O  (cytosol)
   Genes: WP_093337214.1 or WP_093349758.1 or WP_093353893.1 or WP_093355565.1

6. Dihydrodipicolinate reductase (NADPH), EC 1.3.1.26
   2,3-Dihydrodipicolinate + H+ + NADPH → NADP+ + 2,3,4,5-Tetrahydrodipicolinate  (cytosol)
   Genes: WP_093337189.1

7. Tetrahydrodipicolinate succinylase, EC 2.3.1.117
   H2O + Succinyl-CoA + 2,3,4,5-Tetrahydrodipicolinate → CoA + N-Succinyl-2-L-amino-6-oxoheptanedioate  (cytosol)
   Genes: WP_093339102.1

8. Succinyldiaminopimelate transaminase, EC 2.6.1.17
   2-Oxoglutarate + N-Succinyl-LL-2,6-diaminoheptanedioate ⇌ L-Glutamate + N-Succinyl-2-L-amino-6-oxoheptanedioate  (cytosol)
   Genes: WP_093339111.1 or WP_093350602.1

9. Homoserine kinase, EC 2.7.1.39
   ATP + L-Homoserine → ADP + H+ + O-Phospho-L-homoserine  (cytosol)
   Genes: WP_093345732.1

10. Threonine synthase, EC 4.2.3.1
   H2O + O-Phospho-L-homoserine → Phosphate + L-Threonine  (cytosol)
   Genes: WP_093345904.1 or WP_093353562.1

11. Succinyl-diaminopimelate desuccinylase, EC 3.5.1.18
   H2O + N-Succinyl-LL-2,6-diaminoheptanedioate → LL-2,6-Diaminoheptanedioate + Succinate  (cytosol)
   Genes: WP_093339404.1 or WP_093342004.1 or WP_093346901.1

12. Diaminopimelate epimerase, EC 5.1.1.7
   LL-2,6-Diaminoheptanedioate ⇌ Meso-2,6-Diaminoheptanedioate  (cytosol)
   Genes: WP_093337354.1

13. Diaminopimelate decarboxylase, EC 4.1.1.20
   Meso-2,6-Diaminoheptanedioate + H+ → CO2 + L-Lysine  (cytosol)
   Genes: WP_093345740.1

Subsystem: Threonine and Lysine Metabolism